Fructose and mannose metabolism in Photobacterium phosphoreum
Subsystem of Photobacterium_phosphoreum_MAG_03_testmultiplegenomes (TheMEMOLab/SalmonMicrobialGenomeAtlas_SMGA), a genome-scale metabolic model of Photobacterium phosphoreum. It holds 8 reactions and 14 genes.

1. D-Fructose 1-Phosphate D-Glyceraldehyde-3-Phosphate-Lyase (FBA2), EC 4.1.2.13
   D-Fructose 1-phosphate ⇌ Dihydroxyacetone phosphate + D-Glyceraldehyde  (cytosol)
   Genes: Photobacterium_phosphoreum_MAG_03__testmultiplegenomes.RAST.CDS.1656

2. mannose-1-phosphate guanylyltransferase (MAN1PT), EC 2.7.7.13
   GTP + H+ + D-Mannose 1-phosphate → GDP-alpha-D-mannose(2-) + Diphosphate  (cytosol)
   Genes: Photobacterium_phosphoreum_MAG_03__testmultiplegenomes.RAST.CDS.2314 or Photobacterium_phosphoreum_MAG_03__testmultiplegenomes.RAST.CDS.2340

3. GDP-D-Mannose Dehydratase (GMAND), EC 4.2.1.47
   GDP-alpha-D-mannose(2-) → GDP-4-dehydro-6-deoxy-alpha-D-mannose(2-) + H2O  (cytosol)
   Genes: Photobacterium_phosphoreum_MAG_03__testmultiplegenomes.RAST.CDS.2343 or Photobacterium_phosphoreum_MAG_03__testmultiplegenomes.RAST.CDS.2317

4. GDP-L-Fucose Synthase (GFUCS), EC 1.1.1.271
   GDP-4-dehydro-6-deoxy-alpha-D-mannose(2-) + H+ + NADPH → GDP-L-fucose(2-) + NADP+  (cytosol)
   Genes: Photobacterium_phosphoreum_MAG_03__testmultiplegenomes.RAST.CDS.2342 or Photobacterium_phosphoreum_MAG_03__testmultiplegenomes.RAST.CDS.2316

5. Mannose-1-Phosphate Guanylyltransferase (GDP) (MAN1PT2), EC 2.7.7.22
   GDP + H+ + D-Mannose 1-phosphate → GDP-alpha-D-mannose(2-) + phosphate  (cytosol)
   Genes: Photobacterium_phosphoreum_MAG_03__testmultiplegenomes.RAST.CDS.2340 or Photobacterium_phosphoreum_MAG_03__testmultiplegenomes.RAST.CDS.2314

6. Alpha-galactosidase (EC 3.2.1.22) (MANA4)
   H2O + mannotriose (beta-1,4) ⇌ D-Galactose + Melibiose  (cytosol)
   Genes: Photobacterium_phosphoreum_MAG_03__testmultiplegenomes.RAST.CDS.1433

7. Phosphomannomutase (PMANM), EC 5.4.2.8
   D-Mannose 1-phosphate ⇌ D-Mannose 6-phosphate  (cytosol)
   Genes: Photobacterium_phosphoreum_MAG_03__testmultiplegenomes.RAST.CDS.2338 or Photobacterium_phosphoreum_MAG_03__testmultiplegenomes.RAST.CDS.7 or Photobacterium_phosphoreum_MAG_03__testmultiplegenomes.RAST.CDS.2312 or Photobacterium_phosphoreum_MAG_03__testmultiplegenomes.RAST.CDS.4329

8. Mannose-6-Phosphate Isomerase (MAN6PI), EC 5.3.1.8
   D-Mannose 6-phosphate ⇌ D-Fructose 6-phosphate  (cytosol)
   Genes: Photobacterium_phosphoreum_MAG_03__testmultiplegenomes.RAST.CDS.2314 or Photobacterium_phosphoreum_MAG_03__testmultiplegenomes.RAST.CDS.2353 or Photobacterium_phosphoreum_MAG_03__testmultiplegenomes.RAST.CDS.4881 or Photobacterium_phosphoreum_MAG_03__testmultiplegenomes.RAST.CDS.2340